Cobalamin transport and metabolism - Gamma proteobacterium HdN1
KEGG pathway gpb04980
Organism: Gamma proteobacterium HdN1 (Prokaryotes > Bacteria > other Gammaproteobacteria > unclassified Gammaproteobacteria)
Derived from the reference map by orthology, which does not show that the pathway is active here.
Class: Organismal Systems > Digestive system

Interactions and regulation (reference wiring, genes placed by orthology)
- Key: -> activation, -| inhibition, => induced expression, =| repressed expression, --- binding, -+- dissociation, ..> indirect effect, -/- lost interaction, ... state change.
- pduO -> Cob(II)alamin (binding/association)
- Cobamide coenzyme -> sbmB
- Cobamide coenzyme --- argK2
- argK2 --- sbmB

Genes
- pduO (HDN1F_08220): ATP:cob(I)alamin adenosyltransferase [K00798; EC 2.5.1.17]
- argK2 (HDN1F_34640): LAO/AO transport system kinase [K07588; EC 3.6.5.-]
- sbmB (HDN1F_34650): Methylmalonyl-CoA mutase, beta subunit [K01847; EC 5.4.99.2]
- metH (HDN1F_16730): Methionine synthase I (5-mathyltetrahydrofolate-homocysteine mathyltransferase) vitamin-B12 dependent [K00548; EC 2.1.1.13]
